Cytoskeleton in muscle cells - Meleagris gallopavo (turkey)
KEGG pathway mgp04820
Organism: Meleagris gallopavo (turkey) (Eukaryotes > Animals > Birds > Galliformes)
The steps and any description are KEGG's general ones. This genome's genes are matched to them by orthology.
Class: Cellular Processes > Cell motility

## Genes
  COL1A2 (100540436): collagen alpha-2(I) chain [K06236]
  COL3A1 (100543004): LOW QUALITY PROTEIN: collagen alpha-1(III) chain [K19720]
  COL11A1 (100548707): collagen alpha-1(XI) chain-like [K19721]
  COL5A1 (100545544): collagen alpha-1(V) chain [K19721]
  COL5A2 (100543158): collagen alpha-2(V) chain isoform X1 [K19721]
  104912368: collagen alpha-1(XI) chain-like [K19721]
  104913712: collagen alpha-2(I) chain-like [K19721]
  COL24A1 (100549170): collagen alpha-1(XXIV) chain isoform X1 [K19721]
  COL27A1 (100542760): collagen alpha-1(XXVII) chain isoform X1 [K19721]
  COL9A1 (100551098): LOW QUALITY PROTEIN: collagen alpha-1(IX) chain [K08131]
  COL9A3 (100545906): collagen alpha-3(IX) chain [K08131]
  COL9A2 (100547243): LOW QUALITY PROTEIN: collagen alpha-2(IX) chain [K08131]
  DCN (100543191): decorin [K04660]
  VCAN (100550062): versican core protein [K06793]
  104909322: elastin-like isoform X1 [K14211]
  ELN (104909318): elastin [K14211]
  COL6A1 (100544967): collagen alpha-1(VI) chain [K06238]
  COL6A2 (100546041): collagen alpha-2(VI) chain isoform X1 [K06238]
  COL6A3 (100549061): collagen alpha-3(VI) chain isoform X6 [K06238]
  COL6A6 (100551157): collagen alpha-6(VI) chain isoform X1 [K06238]
  THBS1 (100542373): thrombospondin-1 [K16857]
  THBS2 (100545155): thrombospondin-2 [K04659]
  COMP (100548314): LOW QUALITY PROTEIN: cartilage oligomeric matrix protein [K04659]
  THBS4 (100541177): thrombospondin-4 [K04659]
  FBN1 (723984): fibrillin-1 [K06825]
  FBN3 (100538712): fibrillin-3 [K23342]
  FBN2 (100546990): fibrillin-2 [K23342]
  COL4A2 (100548601): collagen alpha-2(IV) chain [K06237]
  COL4A1 (100550138): collagen alpha-1(IV) chain isoform X1 [K06237]
  COL4A4 (100539562): LOW QUALITY PROTEIN: collagen alpha-4(IV) chain [K06237]
  COL4A3 (100539715): collagen alpha-3(IV) chain [K06237]
  COL4A5 (100540855): collagen alpha-5(IV) chain [K06237]
  COL4A6 (100541005): collagen alpha-6(IV) chain [K06237]
  FBLN2 (100542803): fibulin-2 [K17307]
  FBLN1 (100542822): fibulin-1 [K17307]
  HSPG2 (100549236): basement membrane-specific heparan sulfate proteoglycan core protein [K06255]
  NID1 (100549968): LOW QUALITY PROTEIN: nidogen-1 [K06826]
  NID2 (100543097): nidogen-2 [K06826]
  FN1 (100551213): fibronectin [K05717]
  SDC1 (100541597): syndecan-1 [K06257]
  SDC2 (100190902): syndecan-2 precursor [K16336]
  SDC3 (100303706): syndecan-3 precursor [K16337]
  SDC4 (100126249): syndecan-4 precursor [K16338]
  AGRN (100543025): agrin [K06254]
  100543299: desmocollin-2 isoform X1 [K07601]
  DSG2 (100544546): LOW QUALITY PROTEIN: desmoglein-2 [K07597]
  PKP2 (100541032): plakophilin-2 [K12642]
  JUP (100543340): junction plakoglobin [K10056]
  DSP (100540737): desmoplakin isoform X1 [K10381]
  VIM (100545887): vimentin [K07606]
  DES (100538429): desmin [K07610]
  LAMA1 (100550433): laminin subunit alpha-1 [K05637]
  100545053: laminin subunit alpha-2 [K05637]
  104914876: integrin alpha-1-like [K06480]
  ITGA2B (104916711): integrin alpha-IIb-like [K06476]
  ITGA4 (100545328): integrin alpha-4 [K06483]
  ITGA6 (100538428): integrin alpha-6 isoform X1 [K06485]
  ITGA7 (100550013): LOW QUALITY PROTEIN: integrin alpha-7 [K06583]
  ITGA8 (100546503): integrin alpha-8 [K06584]
  ITGA9 (100538631): integrin alpha-9 [K06585]
  ITGA11 (100547226): LOW QUALITY PROTEIN: integrin alpha-11 [K06587]
  ITGAV (100541922): integrin alpha-V [K06487]
  ITGB1 (100551464): integrin beta-1 isoform X1 [K05719]
  ITGB3 (100540307): integrin beta-3 [K06493]
  ITGB4 (100544044): integrin beta-4 isoform X4 [K06525]
  ITGB5 (104911802): integrin beta-5 [K06588]
  ITGB6 (100548345): integrin beta-6 [K06589]
  ITGB8 (100540683): integrin beta-8 isoform X1 [K06591]
  TLN2 (100539565): talin-2 isoform X1 [K06271]
  TLN1 (100539689): talin-1 [K06271]
  VCL (100302597): vinculin [K05700]
  ACTN2 (100550274): alpha-actinin-2 [K21073]
  100542800: actin, cytoplasmic type 5 [K05692]
  ACTB (100303677): actin, cytoplasmic 1 [K05692]
  ACTG1 (100544583): actin, cytoplasmic 2-like [K05692]
  ACTG2 (100551088): actin, gamma-enteric smooth muscle [K12315]
  DAG1 (100547027): dystroglycan [K06265]
  104916513: epsilon-sarcoglycan-like [K12565]
  SGCE (100540899): epsilon-sarcoglycan isoform X1 [K27061]
  SGCB (104910779): beta-sarcoglycan [K12566]
  SGCD (100550922): delta-sarcoglycan isoform X1 [K12563]
  SGCG (100547511): LOW QUALITY PROTEIN: gamma-sarcoglycan [K12564]
  SSPN (100540204): sarcospan [K22194]
  DMD (100546390): LOW QUALITY PROTEIN: dystrophin [K10366]
  SNTB2 (104913061): beta-2-syntrophin [K24064]
  SNTB1 (100543514): beta-1-syntrophin [K24064]
  100546087: dystrobrevin alpha-like [K26998]
  104915899: sodium/potassium-transporting ATPase subunit alpha-2 [K01539; EC 7.2.2.13]
  ATP1A1 (100303690): sodium/potassium-transporting ATPase subunit alpha-1 [K01539; EC 7.2.2.13]
  ATP1B1 (100540826): sodium/potassium-transporting ATPase subunit beta-1 isoform X1 [K01540]
  ATP1B4 (100544093): protein ATP1B4 isoform X1 [K01540]
  ATP1B3 (100542023): sodium/potassium-transporting ATPase subunit beta-3 [K01540]
  ANK3 (100547889): ankyrin-3 isoform X1 [K09259]
  SPTAN1 (100545390): spectrin alpha chain, non-erythrocytic 1 isoform X1 [K06114]
  SPTBN5 (100547880): spectrin beta chain, non-erythrocytic 5 [K06115]
  SPTBN1 (100539592): LOW QUALITY PROTEIN: spectrin beta chain, non-erythrocytic 1 [K06115]
  CSRP3 (100550437): cysteine and glycine-rich protein 3 isoform X1 [K09377]
  CSRP2 (100538352): cysteine and glycine-rich protein 2 [K09377]
  CSRP1 (100545606): cysteine and glycine-rich protein 1 [K09377]
  MYH7B (100542342): myosin-7B isoform X1 [K24220]
  LOC104913742 (104913742): myosin-1B-like [K24220]
  LOC100544198 (100544198): myosin heavy chain, skeletal muscle, adult [K24220]
  MYH15 (100548579): myosin-7B-like [K24220]
  100549331: myosin-7-like [K17751]
  100545344: LOW QUALITY PROTEIN: myosin-7-like [K17751]
  MYH9 (100551398): myosin-9 [K10352]
  MYH11 (100542649): myosin-11 isoform X1 [K10352]
  MYH10 (100545901): myosin-10 isoform X1 [K10352]
  MYL1 (100303704): myosin light chain 1/3, skeletal muscle isoform [K05738]
  104916619: myosin light chain 3, skeletal muscle isoform-like [K05738]
  MYL3 (100538682): myosin light chain 3 [K12749]
  MYL4 (100543339): myosin light chain 4 isoform X2 [K12750]
  MYL2 (100547128): myosin regulatory light chain 2, ventricular/cardiac muscle isoform [K10351]
  MYL9 (100549745): myosin regulatory light polypeptide 9 [K12755]
  MYBPC1 (100547046): myosin-binding protein C, slow-type isoform X1 [K12557]
  MYBPC3 (100551308): myosin-binding protein C, cardiac-type [K12568]
  MYBPH (100550669): myosin-binding protein H [K24494]
  ACTA1 (100542212): actin, alpha skeletal muscle [K10354]
  ACTC1 (100303693): actin, alpha cardiac muscle 1 [K12314]
  LOC100541147 (100541147): actin, alpha skeletal muscle B-like [K12314]
  TNNC1 (100546476): troponin C, slow skeletal and cardiac muscles [K05865]
  TNNI1 (100549749): troponin I, slow skeletal muscle isoform X2 [K10371]
  TNNC2 (100544678): troponin C, skeletal muscle [K12042]
  TNNI2 (100541452): troponin I, fast skeletal muscle [K12043]
  TNNT3 (100526769): troponin T, fast skeletal muscle [K12046]
  TNNI3 (100303672): cardiac troponin I [K12044]
  TNNT2 (100303665): troponin T, cardiac muscle [K12045]
  TPM1 (116217087): tropomyosin alpha-1 chain-like [K10373]
  TPM2 (100540000): tropomyosin beta chain isoform X1 [K10374]
  100539846: tropomyosin alpha-4 chain-like isoform X1 [K10374]
  TPM3 (100539084): tropomyosin alpha-3 chain isoform X7 [K09290]
  TPM4 (100540818): tropomyosin alpha-4 chain isoform X1 [K10375]
  TTN (100546807): LOW QUALITY PROTEIN: titin [K12567; EC 2.7.11.1]
  MYOT (100542030): myotilin isoform X3 [K19875]
  TCAP (104914607): telethonin [K19879]
  SYNPO2 (100125335): synaptopodin-2 isoform X1 [K24066]
  NEB (100547940): nebulin [K18267]
  116216847: LOW QUALITY PROTEIN: nebulin-like [K18267]
  MYOZ1 (100543368): myozenin-1 isoform X1 [K26050]
  MYOZ2 (100539396): myozenin-2 isoform X1 [K26050]
  MYOZ3 (100548815): myozenin-3 [K26050]
  PDLIM1 (100544138): PDZ and LIM domain protein 1 isoform X3 [K23353]
  PDLIM3 (100548391): PDZ and LIM domain protein 3 isoform X2 [K23353]
  PDLIM4 (100549229): PDZ and LIM domain protein 4 [K23353]
  CAPZA2 (100545818): F-actin-capping protein subunit alpha-2 [K10364]
  CAPZA3 (100549604): F-actin-capping protein subunit alpha-2 [K10364]
  CAPZA1 (100538448): F-actin-capping protein subunit alpha-1 [K10364]
  CAPZB (100538958): F-actin-capping protein subunit beta isoforms 1 and 2 [K10365]
  XIRP1 (100541459): LOW QUALITY PROTEIN: xin actin-binding repeat-containing protein 1 [K27381]
  NRAP (100546255): nebulin-related-anchoring protein [K24421]
  MYPN (100540545): myopalladin [K22028]
  LDB3 (100546044): LIM domain-binding protein 3 isoform X2 [K19867]
  PDLIM5 (100544390): PDZ and LIM domain protein 5 isoform X2 [K19867]
  PDLIM7 (100551069): LOW QUALITY PROTEIN: PDZ and LIM domain protein 7 [K19867]
  100548866: tropomodulin-3 [K10370]
  TMOD2 (100549019): tropomodulin-2 [K10370]
  TMOD1 (100544315): tropomodulin-1 [K10370]
  TMOD4 (100542614): tropomodulin-4 isoform X1 [K10370]
  ZYX (100543861): zyxin isoform X1 [K06273]
  FHL1 (100546357): four and a half LIM domains protein 1 isoform X3 [K14365]
  FHL2 (100543756): four and a half LIM domains protein 2 [K14380]
  FHL3 (100539224): four and a half LIM domains protein 3 isoform X1 [K24414]
  LMOD2 (100541029): leiomodin-2 [K22030]
  LMOD1 (100551280): LOW QUALITY PROTEIN: leiomodin-1 [K22030]
  LMOD3 (100539214): leiomodin-3 [K22030]
  ANKRD1 (100538633): ankyrin repeat domain-containing protein 1 [K21433]
  ANKRD2 (100548550): ankyrin repeat domain-containing protein 2 [K21434]
  FMNL1 (100538603): formin-like protein 1 [K23957]
  FMNL2 (100543936): formin-like protein 2 isoform X1 [K23957]
  LOC104911253 (104911253): inverted formin-2-like isoform X2 [K23958]
  INF2 (100539970): inverted formin-2 isoform X2 [K23958]
  DAAM2 (100548077): disheveled-associated activator of morphogenesis 2 isoform X1 [K04512]
  DAAM1 (100546650): LOW QUALITY PROTEIN: disheveled-associated activator of morphogenesis 1 [K04512]
  DIAPH2 (100539769): protein diaphanous homolog 2 isoform X2 [K05741]
  DIAPH3 (100551247): protein diaphanous homolog 3 isoform X1 [K05745]
  FMN2 (100549046): LOW QUALITY PROTEIN: formin-2-like [K02184]
  104909659: formin-2-like [K02184]
  MYOM1 (100549049): myomesin-2 [K24495]
  MYOM3 (100541533): myomesin-3 [K24495]
  ENO1 (100543180): alpha-enolase isoform X1 [K01689; EC 4.2.1.11]
  ENO2 (100540825): gamma-enolase isoform X1 [K01689; EC 4.2.1.11]
  ANK2 (100541509): LOW QUALITY PROTEIN: ankyrin-2 [K09255]
  TRIM54 (100539848): LOW QUALITY PROTEIN: tripartite motif-containing protein 54 [K10653]
  TRIM55 (100541812): tripartite motif-containing protein 55 isoform X4 [K10654]
  TRIM63 (100551180): E3 ubiquitin-protein ligase TRIM63 isoform X1 [K10655; EC 2.3.2.27]
  AMPD1 (100540618): AMP deaminase 1 isoform X1 [K01490; EC 3.5.4.6]
  AMPD2 (100546778): AMP deaminase 2 [K01490; EC 3.5.4.6]
  AMPD3 (100543671): AMP deaminase 3 [K01490; EC 3.5.4.6]
  OBSCN (100548956): LOW QUALITY PROTEIN: obscurin [K17531; EC 2.7.11.1]
  CAPN3 (100546035): calpain-3 isoform X1 [K08573; EC 3.4.22.54]
  104917012: LOW QUALITY PROTEIN: plectin-like [K10388]
  SYNE3 (100545168): nesprin-3 [K21761]
  SYNE1 (100542938): nesprin-1 isoform X1 [K19326]
  SYNE2 (100543155): nesprin-2 isoform X1 [K19346]
  SUN1 (100546266): SUN domain-containing protein 1 isoform X1 [K19347]
  SUN2 (100542154): SUN domain-containing protein 2 [K19347]
  TMEM43 (100541524): transmembrane protein 43 isoform X1 [K27488]
  LBR (100547254): LOW QUALITY PROTEIN: delta(14)-sterol reductase LBR [K19532; EC 1.3.1.70]
  LMNB2 (100551283): lamin-B2 [K07611]
  100550044: lamin-L(III)-like [K07611]

## Related pathways
  ECM-receptor interaction; Motor proteins
